Organism: Manihot esculenta
Source: CassavaCyc table of unknown date (computationally predicted pathway/genome database)

Reactions in order:
1. S-adenosyl-L-methionine + uroporphyrinogen-III => H+ + S-adenosyl-L-homocysteine + precorrin-1 (EC 2.1.1.107)
   enzyme: S-adenosyl-L-methionine:uroporphyrinogen-III C-methyltransferase, encoded by Manes.07G002600, Manes.10G148700
2. S-adenosyl-L-methionine + precorrin-1 => S-adenosyl-L-homocysteine + precorrin-2 (EC 2.1.1.107)
   enzyme: S-adenosyl-L-methionine:precorrin-1 C-methyltransferase, encoded by Manes.07G002600, Manes.10G148700
3. precorrin-2 + NAD+ => 2 H+ + sirohydrochlorin + NADH (EC 1.3.1.76)
   no enzyme is linked to this step in the database
4. sirohydrochlorin + Fe2+ => 2 H+ + siroheme (EC 4.99.1.4)
   enzyme: sirohydrochlorin ferrochelatase, encoded by Manes.17G115200

Genes (3): Manes.07G002600, Manes.10G148700, Manes.17G115200

This is the pathway siroheme biosynthesis

Identifier: PWY-5194
Pathway class: Porphyrin Compound Biosynthesis
Linked pathways: uroporphyrinogen-III -> tetrapyrrole biosynthesis I (from glutamate)
Evidence in the reference record: experimental

Summary (from the reference record of this pathway):
General background: Siroheme is an iron-containing isobacteriochlorin, a modified tetrapyrrole similar in structure to both heme and chlorophyll that was discovered in 1973 [PMID 4583265]. Siroheme is covalently coupled to an iron-sulfur cluster ([FeS]) to form an electronically integrated metallo-cofactor for delivering electrons to substrate. Siroheme biosynthesis starts by the same route as other tetrapyrroles (see tetrapyrrole biosynthesis I (from glutamate)) and branches out on the intermediate uroporphyrinogen-III. Methylation of uroporphyrinogen-III directs it toward siroheme biosynthesis (this pathway), a heme-like prosthetic group that is found in only two but indispensable plant enzymes, sulfite and nitrite reductases [PMID 9006913]. On the other side decarboxylation of uroporphyrinogen-III results in chlorophyllide a biosynthesis I (aerobic, light-dependent) [PMID 14633982] and/or heme biosynthesis II (anaerobic) [PMID 17416636]. About the pathway: For siroheme synthesis, methylation occurs at positions 2 and 7, forming dihydrosirohydrochlorin (also known as precorrin-2) [PMID 8953249] [PMID 9006913]. The enzyme that catalyzes this reaction(s), uroporphyrin III methyltransferase, requires S-adenosyl-L-methionine as a methyl donor, and has been located in the chloroplast which coincides with the localization of other tetrapyrrole biosynthetic enzymes as well as sulfite and nitrite reductase, for which siroheme constitutes a prosthetic group. For instance, through nitrate metabolism many diverse responses at the mRNA level in Arabidopsis thaliana have been demonstrated to occur that involve various enzymes of essential metabolic and signaling pathways [PMID 10948265]. In contrast to the trifunctional counterpart enzyme in bacteria the corresponding steps in plants are catalyzed by single enzymes [PMID 9006913]. The second step of the three step pathway to siroheme, the oxidation of precorrin-2 to sirohydrochlorin is catalyzed by precorrin-2 dehydrogenase, an enzyme that has not yet been characterized in plants. The final step, the chalation of ferrous iron to sirohydrochlorin forming siroheme is catalyzed by sirohydrochlorin ferrochelatase possessing an integral Fe-S center which has been discussed as indication to the close association with the metabolism of sulfur and iron [PMID 15545265].
